# ECM-receptor interaction - Octopus bimaculoides (California two-spot octopus)
KEGG pathway obi04512
Organism: Octopus bimaculoides (California two-spot octopus) (Eukaryotes > Animals > other Protostomes > Mollusks)
Derived from the reference map by orthology, which does not show that the pathway is active here.
Class: Environmental Information Processing > Signaling molecules and interaction

Interactions and regulation (reference wiring, genes placed by orthology)
  106868320 [COL2A] group (106868320 [COL2A], 106877515 [COL4A], 106883718 [COL4A], 106882611 [COL6A], 106875418 [COL6A], 106875429 [COL6A], 106871778 [COL9A]) activates 106883887 [ITGB1]/106878267 [ITGB1].
  106882600 [LAMC1] group (106882600 [LAMC1], 106877208 [LAMB1], 106882246 [LAMA3_5], 106878847 [LAMA3_5]) activates 106883887 [ITGB1]/106878267 [ITGB1].
  106868320 [COL2A] group activates 106883887 [ITGB1]/106878267 [ITGB1].
  106882600 [LAMC1] group activates 106883887 [ITGB1]/106878267 [ITGB1].
  106874345 [FREM1_2] activates the complex of 106879883 [ITGA8] + 106883887 [ITGB1]/106878267 [ITGB1].
  106882600 [LAMC1] group activates 106883887 [ITGB1]/106878267 [ITGB1].
  106875197 [RELN] activates 106883887 [ITGB1]/106878267 [ITGB1].
  106872747 [THBS2S] activates 106883887 [ITGB1]/106878267 [ITGB1].
  106868320 [COL2A] group activates 106883887 [ITGB1]/106878267 [ITGB1].
  106868320 [COL2A] group activates the complex of 106871522 [ITGA9]/106883988 [ITGA9]/106881785 [ITGA9] + 106883887 [ITGB1]/106878267 [ITGB1].
  106882600 [LAMC1] group activates the complex of 106871522 [ITGA9]/106883988 [ITGA9]/106881785 [ITGA9] + 106883887 [ITGB1]/106878267 [ITGB1].
  106882600 [LAMC1] group activates 106875730 [SV2].
  106868320 [COL2A] group activates 106883887 [ITGB1]/106878267 [ITGB1].
  106868320 [COL2A] group activates 106883887 [ITGB1]/106878267 [ITGB1].
  106882600 [LAMC1] group activates the complex of 106876614 [ITGA6] + 106883887 [ITGB1]/106878267 [ITGB1].
  106882600 [LAMC1] group activates 106876523 [DAG1].
  106882600 [LAMC1] group activates 106883887 [ITGB1]/106878267 [ITGB1].
  106882600 [LAMC1] group activates 106876614 [ITGA6].

Genes
  106868320: collagen alpha-1(I) chain [K19719]
  106877515: collagen alpha-2(IV) chain [K06237]
  106883718: collagen alpha-5(IV) chain [K06237]
  106882611: collagen alpha-3(VI) chain [K06238]
  106875418: collagen alpha-1(XII) chain [K06238]
  106875429: uncharacterized protein LOC106875429 [K06238]
  106871778: collagen alpha-3(IX) chain isoform X1 [K08131]
  106882246: laminin subunit alpha [K06240]
  106878847: laminin subunit alpha [K06240]
  106877208: laminin subunit beta-1 [K05636]
  106882600: laminin subunit gamma-1 [K05635]
  106875197: reelin [K06249; EC 3.4.21.-]
  106872747: cartilage oligomeric matrix protein [K04659]
  106874345: FRAS1-related extracellular matrix protein 1 [K23380]
  106871077: integrin alpha-4 [K06483]
  106876614: integrin alpha pat-2 isoform X1 [K06485]
  106879883: integrin alpha-8 [K06584]
  106871522: integrin alpha-9 [K06585]
  106883988: integrin alpha-6 [K06585]
  106881785: integrin alpha-9 [K06585]
  106883887: integrin beta pat-3-like [K05719]
  106878267: integrin beta-PS isoform X1 [K05719]
  106875730: synaptic vesicle glycoprotein 2C [K06258]
  106876523: dystroglycan 1 [K06265]
